Sterol biosynthesis in Linum usitatissimum

Class: Steroid biosynthesis. Proteins placed by automatic annotation (unreviewed entries).

Other members. Genes: R4V0D5
